1891186.3 (emmamglass/ProbioticsAndWomensHealth): Lysine degradation
Organism: Vibrio aphrogenes
3 reactions and 4 genes.
The model file names no subsystems; reactions are grouped by the subsystem or pathway that their identifiers have in BiGG, VMH, KEGG or MetaCyc, so a group may be only a fragment of its pathway.
The model names genes by KEGG entries, such as vex:VEA_000169. These are probably homologs, not this organism's own genes.

reaction | equation | compartment | EC | gene rule | PMID
rxn23000_c: Crotonyl-Coa Reductase (Nad+) | NAD + Butyryl-CoA <=> NADH + H+ + Crotonyl-CoA | cytosol | 1.3.1.44, 1.3.8.1 | vex:VEA_000169 or vni:VIBNI_A1108 | -
rxn00321_c: L-Lysine 2,3-aminomutase | L-Lysine <=> L-beta-Lysine | cytosol | 5.4.3.2 | pbs:Plabr_0677 | -
rxn01729_c: glutarate-semialdehyde:NAD+ oxidoreductase | 5-Oxopentanoate + H2O + NAD <=> Glutarate + NADH + 2 H+ | cytosol | 1.2.1.20 | vna:PN96_05010 | -